Organism: Daucus carota
Source: MapMan bin assignment (PLAZA 5.0)

Genes assigned to this bin (1):
- DCAR_025375

MapMan bin: Cell cycle organisation > mitosis and meiosis > chromatin condensation > condensin I/II complex > component CAP-C/SMC4
Identifier: 13.3.1.1.1
Parent bin: Cell cycle organisation > mitosis and meiosis > chromatin condensation > condensin I/II complex
